Organism: Solanum tuberosum
Source: MapMan bin assignment (PLAZA 5.0)

Genes assigned to this bin (3):
- LOC102584040 (60S ribosomal protein L8)
- LOC102579483 (60S ribosomal protein L8-like)
- LOC102583499 (60S ribosomal protein L8-like)

MapMan bin: Protein biosynthesis > ribosome biogenesis > large ribosomal subunit (LSU) > LSU proteome > component RPL8
Identifier: 17.1.2.1.7
Parent bin: Protein biosynthesis > ribosome biogenesis > large ribosomal subunit (LSU) > LSU proteome
